Phytohormone action > signalling peptides > NCRP (non-cysteine-rich-peptide) category > TDL-peptide activity > TDL-precursor polypeptide
Helianthus annuus, MapMan bin assignment (PLAZA 5.0)

Identifier: 11.10.1.7.1
Parent bin: Phytohormone action > signalling peptides > NCRP (non-cysteine-rich-peptide) category > TDL-peptide activity

Genes assigned to this bin (3):
- HanXRQChr09g0273521
- HanXRQChr08g0236511
- HanXRQChr05g0155601
